Sdc2
Organism: Rattus norvegicus (translated from human by orthology)
Evidence: text mining, prediction, high-throughput screens or automatic expansion of pathway diagrams; not curated as such by hand
Identifier: A0A9K3Y7Q3

Text-mined or predicted regulation:
- A0A8I6GFD2 acts on Sdc2 [NCI-PID; PMID 12507425, 8528141, 9244383]
- Rps6ka3 acts on Sdc2 [NetworKIN; PMID 17570479]
- Hnf4a induces transcription of Sdc2 [ExTRI, PAZAR, DoRothEA confidence D; PMID 20530678, 22550000]
- Transcription factors without a cited paper, each regulates transcription of Sdc2: A0A8I5ZMQ8, Egr1, Esr1, Foxa1, Gata2, Gata3, Spi1, Tal1, Tfap2c [PAZAR, DoRothEA confidence D]; A0A8I6ADX8, A6K7B1, Hbp1, Ncoa3, Sox13, Zfp658 [ReMap, DoRothEA confidence D]; A6IHU9 [PAZAR, ReMap, DoRothEA confidence B]; Ep300 [ENCODE-distal]; Etv4 [HOCOMOCO, ReMap, DoRothEA confidence C]; Mitf [ARACNe-GTEx, PAZAR, DoRothEA confidence D]; Prdm14 [HOCOMOCO, PAZAR, DoRothEA confidence C]; Zfp263 [ENCODE-proximal, PAZAR, DoRothEA confidence D]